Organism: Vibrio toranzoniae. Proteins placed by automatic annotation (unreviewed entries).

Member: D-alanine--D-alanine ligase (EC 6.3.2.4). Genes: ddl (APQ14_18180, A0A109DBW9)
  2 D-alanine + ATP = D-alanyl-D-alanine + ADP + phosphate + H(+) [RHEA:11224]
Member: UDP-N-acetylmuramate dehydrogenase (EC 1.3.1.98). Genes: murB (APQ14_12730, A0A109D7Q7)
  UDP-N-acetyl-alpha-D-muramate + NADP(+) = UDP-N-acetyl-3-O-(1-carboxyvinyl)-alpha-D-glucosamine + NADPH + H(+) [RHEA:12248]
Member: glutamate racemase (EC 5.1.1.3). Genes: murI (APQ14_12770, A0A125P533)
  L-glutamate = D-glutamate [RHEA:12813]
Member: UDP-N-acetylmuramoyl-L-alanine--D-glutamate ligase (EC 6.3.2.9). Genes: murD (APQ14_01935, A0A109DBB1)
  UDP-N-acetyl-alpha-D-muramoyl-L-alanine + D-glutamate + ATP = UDP-N-acetyl-alpha-D-muramoyl-L-alanyl-D-glutamate + ADP + phosphate + H(+) [RHEA:16429]
Member: UDP-N-acetylglucosamine 1-carboxyvinyltransferase (EC 2.5.1.7). Genes: murA (APQ14_11625, A0A109D7M0)
  phosphoenolpyruvate + UDP-N-acetyl-alpha-D-glucosamine = UDP-N-acetyl-3-O-(1-carboxyvinyl)-alpha-D-glucosamine + phosphate [RHEA:18681]
Member: UDP-N-acetylmuramate--L-alanine ligase (EC 6.3.2.8). Genes: murC (APQ14_01950, A0A109DB50)
  UDP-N-acetyl-alpha-D-muramate + L-alanine + ATP = UDP-N-acetyl-alpha-D-muramoyl-L-alanine + ADP + phosphate + H(+) [RHEA:23372]
Member: UDP-N-acetylmuramoyl-L-alanyl-D-glutamate--2,6-diaminopimelate ligase (EC 6.3.2.13). Genes: murE (APQ14_01920, A0A120DHD0)
  UDP-N-acetyl-alpha-D-muramoyl-L-alanyl-D-glutamate + meso-2,6-diaminopimelate + ATP = UDP-N-acetyl-alpha-D-muramoyl-L-alanyl-gamma-D-glutamyl-meso-2,6-diaminopimelate + ADP + phosphate + H(+) [RHEA:23676]
Member: peptidoglycan glycosyltransferase (EC 2.4.99.28). Genes: mrdB (APQ14_09980, A0A109D7Q0), APQ14_10820 (A0A109D810), ftsW (APQ14_01940, A0A109DB60), APQ14_12255 (A0A120DG24)
  [GlcNAc-(1->4)-Mur2Ac(oyl-L-Ala-gamma-D-Glu-L-Lys-D-Ala-D-Ala)](n)-di-trans,octa-cis-undecaprenyl diphosphate + beta-D-GlcNAc-(1->4)-Mur2Ac(oyl-L-Ala-gamma-D-Glu-L-Lys-D-Ala-D-Ala)-di-trans,octa-cis-undecaprenyl diphosphate = [GlcNAc-(1->4)-Mur2Ac(oyl-L-Ala-gamma-D-Glu-L-Lys-D-Ala-D-Ala)](n+1)-di-trans,octa-cis-undecaprenyl diphosphate + di-trans,octa-cis-undecaprenyl diphosphate + H(+) [RHEA:23708]
Member: UDP-N-acetylmuramoyl-tripeptide--D-alanyl-D-alanine ligase (EC 6.3.2.10). Genes: murF (APQ14_01925, A0A120DHC0)
  D-alanyl-D-alanine + UDP-N-acetyl-alpha-D-muramoyl-L-alanyl-gamma-D-glutamyl-meso-2,6-diaminopimelate + ATP = UDP-N-acetyl-alpha-D-muramoyl-L-alanyl-gamma-D-glutamyl-meso-2,6-diaminopimeloyl-D-alanyl-D-alanine + ADP + phosphate + H(+) [RHEA:28374]
Member: phospho-N-acetylmuramoyl-pentapeptide-transferase (EC 2.7.8.13). Genes: mraY (APQ14_01930, A0A120DHB9)
  UDP-N-acetyl-alpha-D-muramoyl-L-alanyl-gamma-D-glutamyl-meso-2,6-diaminopimeloyl-D-alanyl-D-alanine + di-trans,octa-cis-undecaprenyl phosphate = di-trans,octa-cis-undecaprenyl diphospho-N-acetyl-alpha-D-muramoyl-L-alanyl-D-glutamyl-meso-2,6-diaminopimeloyl-D-alanyl-D-alanine + UMP [RHEA:28386]
Member: undecaprenyldiphospho-muramoylpentapeptide beta-N-acetylglucosaminyltransferase (EC 2.4.1.227). Genes: murG (APQ14_01945, A0A109DB67)
  di-trans,octa-cis-undecaprenyl diphospho-N-acetyl-alpha-D-muramoyl-L-alanyl-D-glutamyl-meso-2,6-diaminopimeloyl-D-alanyl-D-alanine + UDP-N-acetyl-alpha-D-glucosamine = di-trans,octa-cis-undecaprenyl diphospho-[N-acetyl-alpha-D-glucosaminyl-(1->4)]-N-acetyl-alpha-D-muramoyl-L-alanyl-D-glutamyl-meso-2,6-diaminopimeloyl-D-alanyl-D-alanine + UDP + H(+) [RHEA:31227]
Other members. Genes: APQ14_15560 (A0A109D6H8), murJ (APQ14_02250, A0A109DB92), APQ14_17495 (A0A120DFD3), APQ14_16390 (A0A120DFF0), mrdA (APQ14_09975, A0A120DG70), APQ14_09990 (A0A120DG73), ftsI (APQ14_01915, A0A120DHC8), APQ14_04170 (A0A125P5L3), mrdA (APQ14_18265, A0A125P5X6)

Pathway: peptidoglycan biosynthesis (cell wall biogenesis) in Vibrio toranzoniae.
